(R,R)-butane-2,3-diol biosynthesis in Aspergillus luchuensis

Class: Polyol metabolism. Proteins placed by automatic annotation (unreviewed entries).

Sub-pathway: (R,R)-butane-2,3-diol from pyruvate
Step 2 of 3: acetolactate decarboxylase (EC 4.1.1.5). Genes: AKAW2_10035S (A0A146EZ39)
  (2S)-2-acetolactate + H(+) = (R)-acetoin + CO2 [RHEA:21580]
